Organism: Aspergillus ruber CBS 135680. Proteins placed by automatic annotation (unreviewed entries).

Other members. Genes: EURHEDRAFT_458870 (A0A017SBI4)

Pathway: ergot alkaloid biosynthesis (alkaloid biosynthesis) in Aspergillus ruber CBS 135680.
